Path2Models BMID000000140951: Citrate cycle (TCA cycle)
Organism: Lodderomyces elongisporus (strain ATCC 11503 / CBS 2605 / JCM 1781 / NBRC 1676 / NRRL YB-4239)
26 reactions and 32 genes.
The model assigns no subsystems; reactions are grouped by the KEGG pathway of their KEGG reaction, so a group may be only a fragment of its pathway. Arrows are two-way because the pipeline did not curate directions.

- H(+) + oxalatosuccinate(3-) <-> CO(2) + 2-oxoglutarate in the intracellular. oxalosuccinate carboxy-lyase (2-oxoglutarate-forming) (EC 1.1.1.41, 1.1.1.42, 4.1.1.-), encoded by LELG_00093 or LELG_00976 or LELG_00480 or LELG_01294.
- 2 H(+) + 2-oxoglutarate + Thiamine diphosphate <-> CO(2) + 3-Carboxy-1-hydroxypropyl-ThPP in the intracellular. R00621 (EC 1.2.4.2), encoded by LELG_02067.
- [Dihydrolipoyllysine-residue succinyltransferase] S-succinyldihydrolipoyllysine + Thiamine diphosphate <-> 3-Carboxy-1-hydroxypropyl-ThPP + Enzyme N6-(lipoyl)lysine in the intracellular. R03316 (EC 1.2.4.2), encoded by LELG_02067.
- H(+) + [Dihydrolipoyllysine-residue acetyltransferase] S-acetyldihydrolipoyllysine + Thiamine diphosphate <-> 2-Hydroxyethyl-ThPP + Enzyme N6-(lipoyl)lysine in the intracellular. R03270 (EC 1.2.4.1), encoded by LELG_04443 or LELG_05646 or LELG_02823 or LELG_03156 or LELG_05020 or LELG_05713.
- H(+) + H(+) + pyruvate + Thiamine diphosphate <-> CO(2) + 2-Hydroxyethyl-ThPP in the intracellular. pyruvate:thiamin diphosphate acetaldehydetransferase (decarboxylating) (EC 1.2.4.1, 2.2.1.6, 4.1.1.1), encoded by LELG_02823 or LELG_05713 or LELG_04443 or LELG_05646 or LELG_02488 or LELG_04231 or LELG_03156 or LELG_05020.
- CO(2) + ADP + phosphoenolpyruvate <-> ATP + oxaloacetate in the intracellular. ATP:oxaloacetate carboxy-lyase (transphosphorylating;phosphoenolpyruvate-forming) (EC 4.1.1.49), encoded by LELG_00055.
- H2O + acetyl-CoA(4-) + oxaloacetate <-> H(+) + CoA + citrate in the intracellular. acetyl-CoA:oxaloacetate C-acetyltransferase (thioester-hydrolysing) (EC 2.3.3.1, 2.3.3.3, 4.1.3.7), encoded by LELG_00278.
- H2O + cis-aconitate(3-) <-> citrate in the intracellular. citrate hydro-lyase (cis-aconitate-forming) (EC 4.2.1.3, 4.2.1.4), encoded by LELG_03094 or LELG_03167.
- CoA + citrate + ATP <-> acetyl-CoA(4-) + oxaloacetate + ADP + phosphate in the intracellular. acetyl-CoA:oxaloacetate C-acetyltransferase [(pro-S)-carboxymethyl-forming, ADP-phosphorylating] (EC 2.3.3.8, 4.1.3.6), encoded by LELG_00278.
- dihydrolipoylprotein + acetyl-CoA(4-) <-> CoA + [Dihydrolipoyllysine-residue acetyltransferase] S-acetyldihydrolipoyllysine in the intracellular. acetyl-CoA:enzyme N6-(dihydrolipoyl)lysine S-acetyltransferase (EC 2.3.1.12), encoded by LELG_05020 or LELG_02823 or LELG_03156 or LELG_04443 or LELG_05646 or LELG_05713.
- H(+) + CO(2) + reduced ferredoxin + acetyl-CoA(4-) <-> CoA + oxidized ferredoxin + pyruvate in the intracellular. pyruvate:ferredoxin 2-oxidoreductase (CoA-acetylating) (EC 1.2.7.-, 1.2.7.1), encoded by LELG_03156 or LELG_04443 or LELG_05020 or LELG_05646.
- 2 H(+) + CO(2) + 2 reduced ferredoxin + succinyl-CoA(5-) <-> CoA + 2 oxidized ferredoxin + 2-oxoglutarate in the intracellular. 2-oxoglutarate:ferredoxin oxidoreductase (decarboxylating) (EC 1.2.7.3), encoded by LELG_02067 or LELG_03156 or LELG_03296.
- NAD(+) + isocitrate(3-) <-> NADH(2-) + CO(2) + 2-oxoglutarate in the intracellular. Isocitrate:NAD+ oxidoreductase (decarboxylating) (EC 1.1.1.286, 1.1.1.41), encoded by LELG_00480 or LELG_01294 or LELG_00093 or LELG_00976.
- H(+) + oxaloacetate + GTP <-> CO(2) + GDP(2-) + phosphoenolpyruvate in the intracellular. GTP:oxaloacetate carboxy-lyase (adding GTP;phosphoenolpyruvate-forming) (EC 4.1.1.32), encoded by LELG_00055.
- H(+) + CO(2) + phosphoenolpyruvate + IDP <-> ITP(3-) + oxaloacetate in the intracellular. ITP:oxaloacetate carboxy-lyase (adding ITP; phosphoenolpyruvate-forming) (EC 4.1.1.32, 4.1.1.49), encoded by LELG_00055.
- H(+) + phosphate + IDP + succinyl-CoA(5-) <-> CoA + succinate(2-) + ITP(3-) in the intracellular. Succinate:CoA ligase (IDP-forming) (EC 6.2.1.4), encoded by LELG_01441 or LELG_03227.
- ADP + phosphate + succinyl-CoA(5-) <-> CoA + succinate(2-) + ATP in the intracellular. Succinate:CoA ligase (ADP-forming) (EC 6.2.1.4, 6.2.1.5), encoded by LELG_01441 or LELG_03227.
- H(+) + CoA + succinate(2-) + GTP <-> GDP(2-) + phosphate + succinyl-CoA(5-) in the intracellular. Succinate:CoA ligase (GDP-forming) (EC 6.2.1.4), encoded by LELG_01441 or LELG_03227.
- dihydrolipoylprotein + succinyl-CoA(5-) <-> CoA + [Dihydrolipoyllysine-residue succinyltransferase] S-succinyldihydrolipoyllysine in the intracellular. succinyl-CoA:enzyme N6-(dihydrolipoyl)lysine S-succinyltransferase (EC 2.3.1.61), encoded by LELG_03296 or LELG_02067 or LELG_03156.
- succinate(2-) + Ubiquinone <-> Ubiquinol + fumarate(2-) in the intracellular. Succinate:ubiquinone oxidoreductase (EC 1.3.5.1), encoded by LELG_00930 or LELG_01522 or LELG_01770 or LELG_03274 or LELG_04095 or LELG_05728.
- H2O + fumarate(2-) <-> (S)-malate in the intracellular. (S)-malate hydro-lyase (fumarate-forming) (EC 4.2.1.2), encoded by LELG_02975 or LELG_03124.
- H(+) + NADH(2-) + oxaloacetate <-> NAD(+) + (S)-malate in the intracellular. (S)-malate:NAD+ oxidoreductase (EC 1.1.1.299, 1.1.1.37, 1.1.1.38), encoded by LELG_00466 or LELG_02620 or LELG_04196.
- H(+) + NADH(2-) + Enzyme N6-(lipoyl)lysine <-> dihydrolipoylprotein + NAD(+) in the intracellular. enzyme N6-(dihydrolipoyl)lysine:NAD+ oxidoreductase (EC 1.8.1.4), encoded by LELG_03156 or LELG_02067 or LELG_03296 or LELG_02823 or LELG_04443 or LELG_05020 or LELG_05646 or LELG_05713.
- pyruvate + ATP + bicarbonate <-> H(+) + oxaloacetate + ADP + phosphate in the intracellular. Pyruvate:carbon-dioxide ligase (ADP-forming) (EC 6.4.1.1), encoded by LELG_04434.
- H(+) + oxalatosuccinate(3-) + NADPH <-> NADP(+) + isocitrate(3-) in the intracellular. Isocitrate:NADP+ oxidoreductase (EC 1.1.1.42), encoded by LELG_00093 or LELG_00976 or LELG_00480 or LELG_01294.
- H2O + cis-aconitate(3-) <-> isocitrate(3-) in the intracellular. isocitrate hydro-lyase (cis-aconitate-forming) (EC 4.2.1.3), encoded by LELG_03094 or LELG_03167.

Genes: LELG_02823, LELG_05713, LELG_04443, LELG_05646, LELG_02488, LELG_04231, LELG_03156, LELG_05020, LELG_02067, LELG_03296, LELG_00055, LELG_01441, LELG_03227, LELG_00093, LELG_00976, LELG_00480, LELG_01294, LELG_00930, LELG_01522, LELG_01770, LELG_03274, LELG_04095, LELG_05728, LELG_02975, LELG_03124, LELG_03094, LELG_03167, LELG_00278, LELG_00466, LELG_02620, LELG_04196, LELG_04434